Polypeptide chain elongation in Sphingomonas panacis

Class: Protein biosynthesis. Proteins placed by automatic annotation (unreviewed entries).

Other members. Genes: efp (AWL63_21740, A0A1B3ZFJ2)
